(S)-allantoin degradation in Streptomyces bathyalis

Class: Nitrogen metabolism. Proteins placed by automatic annotation (unreviewed entries).

Sub-pathway: (S)-ureidoglycolate from allantoate (aminidohydrolase route)
Step 1 of 1: allantoicase (EC 3.5.3.4). Genes: alc (G4Z16_05135, A0A7T1T3V8)
  allantoate + H2O = (S)-ureidoglycolate + urea [RHEA:11016]
